Dimethylallyl diphosphate biosynthesis in Pardalotus punctatus

Class: Isoprenoid biosynthesis. Proteins placed by automatic annotation (unreviewed entries).

Sub-pathway: dimethylallyl diphosphate from isopentenyl diphosphate
Step 1 of 1: isopentenyl-diphosphate Delta-isomerase (EC 5.3.3.2). Genes: Idi1 (PARPUN_R03541, A0A7L3I509)
  isopentenyl diphosphate = dimethylallyl diphosphate [RHEA:23284]
